Cytoskeleton organisation > microtubular network > microtubule dynamics > cortical microtubule organisation > Exocyst complex recruiting factor (VETH)
Petunia axillaris, MapMan bin assignment (PLAZA 5.0)

Identifier: 20.1.5.4.1
Parent bin: Cytoskeleton organisation > microtubular network > microtubule dynamics > cortical microtubule organisation

Genes assigned to this bin (1):
- Peaxi162Scf00051g00107
